L-leucine biosynthesis in Paenibacillus albicereus

Class: Amino-acid biosynthesis. Proteins placed by automatic annotation (unreviewed entries).

Sub-pathway: L-leucine from 3-methyl-2-oxobutanoate
Step 1 of 4: 2-isopropylmalate synthase (EC 2.3.3.13). Genes: leuA (HGI30_06925, A0A6H2GV84)
  3-methyl-2-oxobutanoate + acetyl-CoA + H2O = (2S)-2-isopropylmalate + CoA + H(+) [RHEA:21524]
Step 2 of 4: 3-isopropylmalate dehydratase (EC 4.2.1.33). Genes: leuC (HGI30_10500, A0A6H2GX09), leuD (HGI30_10505, A0A6H2GXP0)
  (2R,3S)-3-isopropylmalate = (2S)-2-isopropylmalate [RHEA:32287]
Step 3 of 4: 3-isopropylmalate dehydrogenase (EC 1.1.1.85). Genes: leuB (HGI30_06930, A0A6H2GVW4)
  (2R,3S)-3-isopropylmalate + NAD(+) = 4-methyl-2-oxopentanoate + CO2 + NADH [RHEA:32271]
Step 4 of 4: branched-chain-amino-acid transaminase (EC 2.6.1.42). Genes: HGI30_02105 (A0A6H2GSW7)
  L-leucine + 2-oxoglutarate = 4-methyl-2-oxopentanoate + L-glutamate [RHEA:18321]
  L-valine + 2-oxoglutarate = 3-methyl-2-oxobutanoate + L-glutamate [RHEA:24813]
  L-isoleucine + 2-oxoglutarate = (S)-3-methyl-2-oxopentanoate + L-glutamate [RHEA:24801]
